Organism: Daucus carota
Source: MapMan bin assignment (PLAZA 5.0)

Genes assigned to this bin (15):
DCAR_000397, DCAR_021551, DCAR_001943, DCAR_012708, DCAR_008680, DCAR_024509, DCAR_009694, DCAR_025793, DCAR_026567, DCAR_022145, DCAR_012962, DCAR_032304, DCAR_003350, DCAR_023777, DCAR_021198

MapMan bin: Cytoskeleton organisation > microfilament network > actin polymerisation > formin actin filament elongation factor activities > group-I formin
Identifier: 20.2.2.6.1
Parent bin: Cytoskeleton organisation > microfilament network > actin polymerisation > formin actin filament elongation factor activities
